A KEGG organism pathway
Organism: Peromyscus leucopus (white-footed mouse) (Eukaryotes > Animals > Mammals > Rodents)
The steps and any description are KEGG's general ones. This genome's genes are matched to them by orthology.

Reactions
* 2-Oxo-3-hydroxy-4-phosphobutanoate <=> O-Phospho-4-hydroxy-L-threonine. O-Phospho-4-hydroxy-L-threonine + 2-Oxoglutarate <=> 2-Oxo-3-hydroxy-4-phosphobutanoate + L-Glutamate (R05085, EC 2.6.1.52). Catalysed by phosphoserine aminotransferase: Psat1 (114696909).
* Pyridoxine phosphate => Pyridoxal phosphate. Pyridoxine phosphate + Oxygen <=> Hydrogen peroxide + Pyridoxal phosphate (R00278, EC 1.4.3.5). Catalysed by pyridoxamine 5'-phosphate oxidase: Pnpo (114692941).
* Pyridoxal => Pyridoxal phosphate. ATP + Pyridoxal <=> ADP + Pyridoxal phosphate (R00174, EC 2.7.1.35). Catalysed by pyridoxine kinase: Pdxk (114686644), 114686649.
* Pyridoxal phosphate => Pyridoxal. Pyridoxal phosphate + H2O <=> Pyridoxal + Orthophosphate (R00173, EC 3.1.3.74). Catalysed by pyridoxal phosphatase: Pdxp (114694241); pyridoxal phosphate phosphatase PHOSPHO2: Phospho2 (114701801).
* Pyridoxal => 4-Pyridoxate. Pyridoxal + Oxygen + H2O <=> 4-Pyridoxate + Hydrogen peroxide (R01709, EC 1.2.3.1). Catalysed by aldehyde oxidase: 114704265, 114704588, 114704606, 114704613.
* Pyridoxine <=> Pyridoxal. Pyridoxine + Oxygen <=> Pyridoxal + Hydrogen peroxide (R01711, EC 1.4.3.5). Catalysed by pyridoxamine 5'-phosphate oxidase: Pnpo.
* Pyridoxine => Pyridoxine phosphate. ATP + Pyridoxine <=> ADP + Pyridoxine phosphate (R01909, EC 2.7.1.35). Catalysed by pyridoxine kinase: Pdxk, 114686649.
* Pyridoxine phosphate => Pyridoxine. Pyridoxine + Orthophosphate <=> Pyridoxine phosphate + H2O (R01911, EC 3.1.3.74). Catalysed by pyridoxal phosphatase: Pdxp; pyridoxal phosphate phosphatase PHOSPHO2: Phospho2.
* Pyridoxamine phosphate => Pyridoxal phosphate. Pyridoxamine phosphate + H2O + Oxygen <=> Pyridoxal phosphate + Ammonia + Hydrogen peroxide (R00277, EC 1.4.3.5). Catalysed by pyridoxamine 5'-phosphate oxidase: Pnpo.
* Pyridoxamine <=> Pyridoxal. Pyridoxamine + H2O + Oxygen <=> Pyridoxal + Ammonia + Hydrogen peroxide (R01710, EC 1.4.3.5). Catalysed by pyridoxamine 5'-phosphate oxidase: Pnpo.
* Pyridoxamine => Pyridoxamine phosphate. ATP + Pyridoxamine <=> ADP + Pyridoxamine phosphate (R02493, EC 2.7.1.35). Catalysed by pyridoxine kinase: Pdxk, 114686649.
* Pyridoxamine phosphate => Pyridoxamine. Pyridoxamine + Orthophosphate <=> Pyridoxamine phosphate + H2O (R02494, EC 3.1.3.74). Catalysed by pyridoxal phosphatase: Pdxp; pyridoxal phosphate phosphatase PHOSPHO2: Phospho2.

The pathway described above: Vitamin B6 metabolism - Peromyscus leucopus (white-footed mouse)
KEGG pathway pleu00750
Class: Metabolism > Metabolism of cofactors and vitamins
